Organism: [Enterobacter] lignolyticus SCF1. Proteins placed by automatic annotation (unreviewed entries).

Member: propionate kinase (EC 2.7.2.15). Genes: pduW (Entcl_1740, E3G1V4)
  propanoate + ATP = propanoyl phosphate + ADP [RHEA:23148]
Member: phosphate propanoyltransferase (EC 2.3.1.222). Genes: Entcl_1750 (E3G1W4)
  propanoyl-CoA + phosphate = propanoyl phosphate + CoA [RHEA:28046]

Pathway: 1,2-propanediol degradation (polyol metabolism) in [Enterobacter] lignolyticus SCF1.
